Amaryllidacea alkaloids biosynthesis in Roseitalea porphyridii
Subsystem of Roseitalea-porphyridii (paromita98/RECONSTRUCTION-OF-GENOME-SCALE-METABOLIC-MODEL), a genome-scale metabolic model of Roseitalea porphyridii. It holds 6 reactions and 2 genes.

1. 4-Coumarate:CoA ligase (AMP-forming) (rxn01182_c0), EC 6.2.1.12
   ATP + CoA + 4-Coumarate -> PPi + H+ + AMP + 4-Coumaroyl-CoA  (cytosol)

2. Caffeate:CoA ligase (AMP-forming) (rxn01427_c0), EC 6.2.1.12
   ATP + CoA + Caffeate -> PPi + H+ + AMP + Caffeoyl-CoA  (cytosol)

3. Ferulate:CoA ligase (AMP-forming) (rxn01571_c0), EC 6.2.1.34
   ATP + CoA + Ferulate -> PPi + H+ + AMP + Feruloyl-CoA  (cytosol)
   Genes: NZ_CP036532_1_441983_443503 or NZ_CP036532_1_918127_916604

4. Sinapate:CoA ligase (AMP-forming) (rxn01590_c0), EC 6.2.1.12
   ATP + CoA + Sinapate -> PPi + H+ + AMP + Sinapoyl-CoA  (cytosol)

5. trans-Cinnamate:CoA ligase (AMP-forming) (rxn01613_c0), EC 6.2.1.12
   ATP + CoA + (E)-Cinnamate -> PPi + H+ + AMP + Cinnamoyl-CoA  (cytosol)

6. 4-coumarate:CoA ligase (AMP-forming) (rxn04437_c0), EC 6.2.1.12
   ATP + CoA + 5-Hydroxyferulate -> PPi + AMP + 5-Hydroxyferuloyl-CoA  (cytosol)

Genes: NZ_CP036532_1_441983_443503, NZ_CP036532_1_918127_916604